N-acetylmuramate degradation in Micromonospora pattaloongensis

Class: Amino-sugar metabolism. Proteins placed by automatic annotation (unreviewed entries).

Member: N-acetylmuramic acid 6-phosphate etherase (EC 4.2.1.126). Genes: murQ (SAMN05444365_10150, A0A1H3FK76)
  N-acetyl-D-muramate 6-phosphate + H2O = N-acetyl-D-glucosamine 6-phosphate + (R)-lactate [RHEA:26410]
